EMBL GEMs Actinobacillus succinogenes 130Z: Reactions with no subsystem
Organism: Actinobacillus succinogenes 130Z
9 reactions and 9 genes.

reaction | equation | compartment | EC | gene rule | PMID
Alcohol dehydrogenase (propanol) | NAD+ + 1-Propanol ⇌ H+ + NADH + Propanal | cytosol | 1.1.1.202 | WP_012072166.1 or WP_012073680.1 | -
Flavodoxin reductase (NADPH) | H+ + NADPH + Flavodoxin (oxidized) - obsolete → NADP+ + Flavodoxin (reduced) - obsolete | cytosol | 1.19.1.1, 1.19.1. | - | -
Glutaredoxin reductase | Glutaredoxin (oxidized) + 2 Reduced glutathione → Glutaredoxin (reduced) + Oxidized glutathione | cytosol | 1.8.4.2 | WP_012072153.1 or WP_012072785.1 or WP_012072792.1 or WP_012073065.1 | -
Acetohydroxy acid isomeroreductase | (S)-2-Acetolactate + H+ + NADPH → (R)-2,3-Dihydroxy-3-methylbutanoate + NADP+ | cytosol | 1.1.1.86 | WP_012072318.1 | -
Nitrogenase | 16 ATP + 16 H2O + 4 Ferredoxin (reduced form 4:2) + Nitrogen → 16 ADP + 6 H+ + H2 + 2 Ammonium + 16 Phosphate + 4 Ferredoxin (oxidized form 4:2) | cytosol | - | - | -
Xylose isomerase | D-Fructose → D-Glucose | cytosol | 5.3.1.5 | WP_012072255.1 | -
Cystathionine g lyase | H2O + L Cystathionine → 2-Oxobutanoate + L-Cysteine + Ammonium | cytosol | - | - | -
O succinylhomoserine lyase  L cysteine | L-Cysteine + O-Succinyl-L-homoserine → H+ + Succinate + L Cystathionine | cytosol | - | WP_012073574.1 | -
Biomass reaction | 0.000215957 10-Formyltetrahydrofolate + 0.497466 L-Alanine + 0.000215957 S-Adenosyl-L-methionine + 0.286451 L-Arginine + 0.233442 L-Asparagine + 0.233442 L-Aspartate + 52.4155 ATP + 0.00504062 Calcium + 0.00504062 Chloride + 0.000557809 CoA + 9.68419e-05 Co2+ + 0.129292 CTP + 0.000686609 Cu2+ + 0.0886878 L-Cysteine + 0.0253397 DATP + 0.0261638 DCTP + 0.0261638 DGTP + 0.0253397 DTTP + 0.000215957 FAD + 0.00650293 Fe2+ + 0.00756142 Fe3+ + 0.254849 L-Glutamine + 0.254849 L-Glutamate + 0.59329 Glycine + 0.208303 GTP + 47.0666 H2O + 0.0917461 L-Histidine + 0.281354 L-Isoleucine + 0.189029 Potassium + 0.436303 L-Leucine + 0.332324 L-Lysine + 0.148832 L-Methionine + 0.00840103 Magnesium + 0.000215957 5,10-Methylenetetrahydrofolate + 0.000669178 Mn2+ + 9.68419e-05 Menaquinol 8 + 0.00177318 NAD+ + 0.000432883 NADP+ + 0.179414 L-Phenylalanine + 0.214074 L-Proline + 0.000215957 Pyridoxal 5'-phosphate + 0.000215957 Riboflavin + 0.208977 L-Serine + 0.004201 Sulfate + 0.000215957 5,6,7,8-Tetrahydrofolate + 0.000215957 Thiamine diphosphate + 0.245675 L-Threonine + 0.0550478 L-Tryptophan + 0.133541 L-Tyrosine + 0.0968419 Undecaprenyl-diphospho-N-acetylmuramoyl-(N-acetylglucosamine)-L-ala-D-glu-meso-2,6-diaminopimeloyl-D-ala-D-ala + 0.139553 UTP + 0.409798 L-Valine + 0.000330231 Zinc → 52.2462 ADP + 52.2462 H+ + 52.242 Phosphate + 0.749462 Diphosphate | cytosol | - | - | -